EMBL GEMs Paenalcaligenes hominis 15S00501: Glycine, serine, alanine, and threonine metabolism
Organism: Paenalcaligenes hominis 15S00501
3 reactions and 2 genes.
The model file names no subsystems; reactions are grouped by the subsystem or pathway that their identifiers have in BiGG, VMH, KEGG or MetaCyc, so a group may be only a fragment of its pathway.

1. HSDx, EC 1.1.1.3
   L-Homoserine + NAD+ <-> L-Aspartate 4-semialdehyde + H+ + NADH  (cytosol)
   Genes: WP_077734840.1

2. L-allo-Threonine Aldolase, EC 4.1.2.5
   L-Allo-threonine -> Acetaldehyde + Glycine  (cytosol)
   Genes: WP_077733853.1

3. Threonine aldolase, EC 4.1.2.5
   L-Threonine -> Acetaldehyde + Glycine  (cytosol)
   Genes: WP_077733853.1